AGORA2 Sphingosinicella microcystinivorans DSM 19791: Urea cycle
Organism: Sphingosinicella microcystinivorans DSM 19791
6 reactions and 5 genes.

- Acetyl-CoA + L-glutamate → N-acetyl-L-glutamate(2-) + CoA + H+ in the cytosol. N-acetylglutamate synthase (EC 2.3.1.1), encoded by Sphingosinicella_microcystinivorans_DSM_19791__.RAST.CDS.196 or Sphingosinicella_microcystinivorans_DSM_19791__.RAST.CDS.1452.
- 2-acetamido-5-oxopentanoate + NADP+ + phosphate ⇌ N-acetyl-L-gamma-glutamyl phosphate(3-) + H+ + NADPH in the cytosol. N-acetyl-g-glutamyl-phosphate reductase (EC 1.2.1.38), encoded by Sphingosinicella_microcystinivorans_DSM_19791__.RAST.CDS.1729.
- L-Glutamate 5-semialdehyde → 1-Pyrroline-5-carboxylate + H2O + H+ in the cytosol. L-Glutamate 5-Semialdehyde Dehydratase (Spontaneous), no gene assigned.
- Carbamoyl phosphate + Ornithine ⇌ L-citrulline + H+ + phosphate in the cytosol. ornithine carbamoyltransferase (EC 2.1.3.3), encoded by Sphingosinicella_microcystinivorans_DSM_19791__.RAST.CDS.832.
- H+ + Ornithine → CO2 + Putrescine in the cytosol. Ornithine Decarboxylase (EC 4.1.1.17), no gene assigned.
- S-Adenosylmethioninamine + Putrescine → 5-Methylthioadenosine + H+ + Spermidine in the cytosol. Spermidine Synthase (EC 2.5.1.16), encoded by Sphingosinicella_microcystinivorans_DSM_19791__.RAST.CDS.3196.

Genes: Sphingosinicella_microcystinivorans_DSM_19791__.RAST.CDS.196, Sphingosinicella_microcystinivorans_DSM_19791__.RAST.CDS.1452, Sphingosinicella_microcystinivorans_DSM_19791__.RAST.CDS.1729, Sphingosinicella_microcystinivorans_DSM_19791__.RAST.CDS.832, Sphingosinicella_microcystinivorans_DSM_19791__.RAST.CDS.3196